Pathway: Glycosphingolipid biosynthesis - ganglio series - Pygoscelis adeliae (Adelie penguin)
KEGG pathway padl00604
Organism: Pygoscelis adeliae (Adelie penguin) (Eukaryotes > Animals > Birds > other Neoaves)
Derived from the reference map by orthology, which does not show that the pathway is active here.
Only part of this genome's gene assignments is listed here.
Class: Metabolism > Glycan biosynthesis and metabolism

## Glycosphingolipid biosynthesis, ganglio series, LacCer => GT3 (module M00069, complete in this genome)
Step 1: Lactosylceramide => GM3. CMP-N-acetylneuraminate + Lactosylceramide <=> CMP + GM3 (R05937, EC 2.4.3.9). Catalysed by lactosylceramide alpha-2,3-sialyltransferase (sialyltransferase 9): ST3GAL5 (103923514).
Step 2: GM3 => GD3. CMP-N-acetylneuraminate + GM3 <=> CMP + GD3 (R05940, EC 2.4.3.8). Catalysed by alpha-N-acetylneuraminate alpha-2,8-sialyltransferase (sialyltransferase 8A): ST8SIA1 (103924330).
Step 3: GD3 => GT3. CMP-N-acetylneuraminate + GD3 <=> CMP + GT3 (R05947, EC 2.4.3.8). Catalysed by alpha-N-acetyl-neuraminate alpha-2,8-sialyltransferase (sialyltransferase 8E): ST8SIA5 (103916032); alpha-N-acetylneuraminate alpha-2,8-sialyltransferase (sialyltransferase 8A): ST8SIA1.

## Further reactions
* Asialo-GM1 => GM1b. CMP-N-acetylneuraminate + Asialo-GM1 <=> CMP + GM1b (R05957, EC 2.4.3.2). Catalysed by beta-galactoside alpha-2,3-sialyltransferase (sialyltransferase 4A): ST3GAL1 (103916389).
* GM1b => GD1c. CMP-N-acetylneuraminate + GM1b <=> CMP + GD1c (R05958). Catalysed by alpha-N-acetyl-neuraminate alpha-2,8-sialyltransferase (sialyltransferase 8E): ST8SIA5.
* GM1b => GD1a. CMP-N-acetylneuraminate + GM1b <=> CMP + GD1a (R05959, EC 2.4.3.7). Catalysed by N-acetylgalactosaminide alpha-2,6-sialyltransferase (sialyltransferase 7C): ST6GALNAC3 (103925221); N-acetylgalactosaminide alpha-2,6-sialyltransferase (sialyltransferase 7D): ST6GALNAC4 (103912977); N-acetylgalactosaminide alpha-2,6-sialyltransferase (sialyltransferase 7E): ST6GALNAC5 (103925220).
* GM1 => GD1a. CMP-N-acetylneuraminate + GM1 <=> CMP + GD1a (R05942, EC 2.4.3.2). Catalysed by beta-galactoside alpha-2,3-sialyltransferase (sialyltransferase 4A): ST3GAL1.
* GD1a => GT1a. CMP-N-acetylneuraminate + GD1a <=> CMP + GT1a (R05943, EC 2.4.3.-). Catalysed by alpha-N-acetyl-neuraminate alpha-2,8-sialyltransferase (sialyltransferase 8E): ST8SIA5.
* GM1 => GM2. GM1 + H2O <=> GM2 + D-Galactose (R06010, EC 3.2.1.23). Catalysed by beta-galactosidase: GLB1 (103914534).
* GM2 => GM3. GM2 + H2O <=> GM3 + N-Acetyl-D-galactosamine (R06004, EC 3.2.1.52). Catalysed by hexosaminidase: HEXA (103913428), HEXB (103919747).
* GD1b => GT1b. CMP-N-acetylneuraminate + GD1b <=> CMP + GT1b (R05949, EC 2.4.3.2). Catalysed by beta-galactoside alpha-2,3-sialyltransferase (sialyltransferase 4A): ST3GAL1.
* GT1b => GQ1b. CMP-N-acetylneuraminate + GT1b <=> CMP + GQ1b (R05950, EC 2.4.99.-). Catalysed by alpha-N-acetyl-neuraminate alpha-2,8-sialyltransferase (sialyltransferase 8E): ST8SIA5.

## Other genes on the map
* SLC33A1 (103925303): acetyl-coenzyme A transporter 1 [K03372; EC 2.3.1.-]

## Modules complete in this genome
* Glycosphingolipid biosynthesis, ganglio series, LacCer => GT3 (M00069)
